A KEGG organism pathway
Organism: Streptomyces lividans (Prokaryotes > Bacteria > Actinomycetota > Streptomyces)
Genes are placed on KEGG's reference pathway by orthology. The organism may not use every step.

Genes:
  SLIV_12440: ATP-dependent DNA helicase [K03657; EC 5.6.2.4]
  SLIV_12460: ATP-dependent DNA helicase [K03657; EC 5.6.2.4]
  uvrD1 (SLIV_14375): ATP-dependent DNA helicase UvrD1 [K03657; EC 5.6.2.4]
  xseA (SLIV_13105): Exodeoxyribonuclease 7 large subunit [K03601; EC 3.1.11.6]
  SLIV_13110: exodeoxyribonuclease VII small subunit [K03602; EC 3.1.11.6]
  ssb2 (SLIV_18730): Single-stranded DNA-binding protein 2 [K03111]
  ssb1 (SLIV_24260): Single-stranded DNA-binding protein 1 [K03111]
  dnaE (SLIV_27385): DNA polymerase III subunit alpha [K02337; EC 2.7.7.7]
  dnaN (SLIV_18870): DNA polymerase III subunit beta [K02338; EC 2.7.7.7]
  SLIV_18100: DNA polymerase III subunits gamma and tau [K02343; EC 2.7.7.7]
  SLIV_24865: DNA-binding protein [K02340; EC 2.7.7.7]
  SLIV_20580: DNA polymerase III subunit delta' [K02341; EC 2.7.7.7]
  SLIV_07720: DNA polymerase III subunit epsilon [K02342; EC 2.7.7.7]
  SLIV_28580: DNA polymerase III subunit epsilon [K02342; EC 2.7.7.7]
  SLIV_30105: DNA polymerase III subunit epsilon [K02342; EC 2.7.7.7]
  ligA2 (SLIV_01700): DNA ligase 2 [K01972; EC 6.5.1.2]
  ligA1 (SLIV_11035): DNA ligase 1 [K01972; EC 6.5.1.2]

This pathway is Mismatch repair - Streptomyces lividans.
KEGG pathway slv03430
Class: Genetic Information Processing > Replication and repair

DNA mismatch repair (MMR) is a highly conserved biological pathway that plays a key role in maintaining genomic stability. MMR corrects DNA mismatches generated during DNA replication, thereby preventing mutations from becoming permanent in dividing cells. MMR also suppresses homologous recombination and was recently shown to play a role in DNA damage signaling. Defects in MMR are associated with genome-wide instability, predisposition to certain types of cancer including HNPCC, resistance to certain chemotherapeutic agents, and abnormalities in meiosis and sterility in mammalian systems. The Escherichia coli MMR pathway has been extensively studied and is well characterized. In E. coli, the mismatch-activated MutS-MutL-ATP complex licenses MutH to incise the nearest unmethylated GATC sequence. UvrD and an exonuclease generate a gap. This gap is filled by pol III and DNA ligase. The GATC sites are then methylated by Dam. Several human MMR proteins have been identified based on their homology to E. coli MMR proteins. These include human homologs of MutS and MutL. Although E. coli MutS and MutL proteins are homodimers, human MutS and MutL homologs are heterodimers. The role of hemimethylated dGATC sites as a signal for strand discrimination is not conserved from E. coli to human. Human MMR is presumed to be nick-directed in vivo, and is thought to discriminate daughter and template strands using a strand-specific nick.
